Butanoate metabolism - Oratosquilla oratoria (Japanese mantis shrimp)
KEGG pathway oot00650
Organism: Oratosquilla oratoria (Japanese mantis shrimp) (Eukaryotes > Animals > other Arthropods > Crustaceans)
Genes are placed on KEGG's reference pathway by orthology. The organism may not use every step.
Only part of this genome's gene assignments is listed here.
Class: Metabolism > Carbohydrate metabolism

## Ketone body biosynthesis, acetyl-CoA => acetoacetate/3-hydroxybutyrate/acetone (module M00088, partly present)
(1) Acetyl-CoA <=> Acetoacetyl-CoA. 2 Acetyl-CoA <=> CoA + Acetoacetyl-CoA (R00238, EC 2.3.1.9). Catalysed by acetyl-CoA C-acetyltransferase: Acat1 (143018543).
(2) Acetoacetyl-CoA + Acetyl-CoA => (S)-3-Hydroxy-3-methylglutaryl-CoA. (S)-3-Hydroxy-3-methylglutaryl-CoA + CoA <=> Acetyl-CoA + H2O + Acetoacetyl-CoA (R01978, EC 2.3.3.10). Catalysed by hydroxymethylglutaryl-CoA synthase: Hmgs (143040228).
(3) (S)-3-Hydroxy-3-methylglutaryl-CoA => Acetoacetate + Acetyl-CoA. (S)-3-Hydroxy-3-methylglutaryl-CoA <=> Acetyl-CoA + Acetoacetate (R01360, EC 4.1.3.4). Catalysed by hydroxymethylglutaryl-CoA lyase: Hmgcl (143034452).
(4) Acetoacetate <=> (R)-3-Hydroxybutanoate. (R)-3-Hydroxybutanoate + NAD+ <=> Acetoacetate + NADH + H+ (R01361, EC 1.1.1.30). Catalysed by 3-hydroxybutyrate dehydrogenase: 143029113.
(5) From the product of step 3: Acetoacetate => Acetone. Reaction R01366.

## GABA (gamma-Aminobutyrate) shunt (module M00027, partly present)
(1) L-Glutamate => 4-Aminobutanoate. L-Glutamate <=> 4-Aminobutanoate + CO2 (R00261, EC 4.1.1.15). Catalysed by glutamate decarboxylase: Gad1 (143036053).
(2) 4-Aminobutanoate <=> Succinate semialdehyde. Reaction R01648 or R10178.
(3) Succinate semialdehyde => Succinate. Succinate semialdehyde + NAD+ + H2O <=> Succinate + NADH + H+ (R00713, EC 1.2.1.24). Catalysed by succinate-semialdehyde dehydrogenase: Ssadh (143028140).

## Further reactions
Acetoacetate <=> Acetoacetyl-CoA. Succinyl-CoA + Acetoacetate <=> Succinate + Acetoacetyl-CoA (R00410, EC 2.8.3.5). Catalysed by 3-oxoacid CoA-transferase: SCOT (143035779).
Acetoacetate => Acetoacetyl-CoA. ATP + Acetoacetate + CoA <=> AMP + Diphosphate + Acetoacetyl-CoA (R01357, EC 6.2.1.16). Catalysed by acetoacetyl-CoA synthetase: 143028397.
Butanoic acid => Butanoyl-CoA. ATP + Butanoic acid + CoA <=> AMP + Diphosphate + Butanoyl-CoA (R01176, EC 6.2.1.2). Catalysed by medium-chain acyl-CoA synthetase: 143040281.
Crotonoyl-CoA <=> (S)-3-Hydroxybutanoyl-CoA. (S)-3-Hydroxybutanoyl-CoA <=> Crotonoyl-CoA + H2O (R03026, EC 4.2.1.17). Catalysed by enoyl-CoA hydratase: Echs1 (143033343).
(S)-3-Hydroxybutanoyl-CoA <=> Acetoacetyl-CoA. (S)-3-Hydroxybutanoyl-CoA + NAD+ <=> Acetoacetyl-CoA + NADH + H+ (R01975, EC 1.1.1.35). Catalysed by 3-hydroxyacyl-CoA dehydrogenase: 143020336.
